Riboflavin metabolism in Pseudophaeobacter leonis 306
Subsystem of EMBL GEMs Pseudophaeobacter leonis 306, a genome-scale metabolic model of Pseudophaeobacter leonis 306. It holds 3 reactions and 3 genes.
The model file names no subsystems; reactions are grouped by the subsystem or pathway that their identifiers have in BiGG, VMH, KEGG or MetaCyc, so a group may be only a fragment of its pathway.

1. ACP1 FMN, EC 3.1.3.2
   FMN + H2O => Phosphate + Riboflavin  (cytosol)
   Genes: WP_083099035.1

2. GTP cyclohydrolase II
   GTP + 3 H2O => Formate + 2 H+ + Diphosphate + 2 5 Diamino 6 hydroxy 4 5 phosphoribosylamino pyrimidine  (cytosol)
   Genes: WP_083095766.1

3. Diaminohydroxyphosphoribosylaminopyrimidine deaminase
   H+ + H2O + 2 5 Diamino 6 hydroxy 4 5 phosphoribosylamino pyrimidine => 5-Amino-6-(5'-phosphoribosylamino)uracil + Ammonium  (cytosol)
   Genes: WP_083097360.1